Oxalate degradation in Variibacter gotjawalensis

Class: Metabolic intermediate degradation. Proteins placed by automatic annotation (unreviewed entries).

Sub-pathway: CO(2) and formate from oxalate
Step 1 of 2: formyl-CoA transferase (EC 2.8.3.16). Genes: frc_1 (GJW-30_1_00303, A0A0S3PPA2)
  formyl-CoA + oxalate = oxalyl-CoA + formate [RHEA:16545]
